Pyridoxal 5'-phosphate salvage in Huiozyma naganishii CBS 8797

Class: Cofactor metabolism. Proteins placed by automatic annotation (unreviewed entries).

Sub-pathway: pyridoxal 5'-phosphate from pyridoxine 5'-phosphate
Step 1 of 1: pyridoxal 5'-phosphate synthase (EC 1.4.3.5). Genes: KNAG0J01010 (KNAG_0J01010, J7RQT8)
  pyridoxine 5'-phosphate + O2 = pyridoxal 5'-phosphate + H2O2 [RHEA:15149]
  pyridoxamine 5'-phosphate + O2 + H2O = pyridoxal 5'-phosphate + H2O2 + NH4(+) [RHEA:15817]
